A KEGG organism pathway
Organism: Acinetobacter bereziniae (Prokaryotes > Bacteria > other Gammaproteobacteria > Acinetobacter)
Genes are placed on KEGG's reference pathway by orthology. The organism may not use every step.

Reactions:
- UDP-N-acetyl-alpha-D-glucosamine => UDP-N-acetyl-3-(1-carboxyvinyl)-D-glucosamine. Phosphoenolpyruvate + UDP-N-acetyl-alpha-D-glucosamine <=> UDP-N-acetyl-3-(1-carboxyvinyl)-D-glucosamine + Orthophosphate (R00660, EC 2.5.1.7). Catalysed by UDP-N-acetylglucosamine 1-carboxyvinyltransferase: BSR55_17425.
- UDP-N-acetyl-3-(1-carboxyvinyl)-D-glucosamine => UDP-N-acetylmuramate. UDP-N-acetylmuramate + NAD+ <=> UDP-N-acetyl-3-(1-carboxyvinyl)-D-glucosamine + NADH + H+ (R03191, EC 1.3.1.98). Catalysed by UDP-N-acetylmuramate dehydrogenase: BSR55_12365.
- UDP-N-acetylmuramate => UDP-N-acetylmuramoyl-L-alanine. ATP + UDP-N-acetylmuramate + L-Alanine <=> ADP + Orthophosphate + UDP-N-acetylmuramoyl-L-alanine (R03193, EC 6.3.2.8). Catalysed by UDP-N-acetylmuramate--alanine ligase: BSR55_20365.
- UDP-N-acetylmuramoyl-L-alanine => UDP-N-acetylmuramoyl-L-alanyl-D-glutamate. ATP + UDP-N-acetylmuramoyl-L-alanine + D-Glutamate <=> ADP + Orthophosphate + UDP-N-acetylmuramoyl-L-alanyl-D-glutamate (R02783, EC 6.3.2.9). Catalysed by UDP-N-acetylmuramoylalanine--D-glutamate ligase: murD (BSR55_01275).
- UDP-N-acetylmuramoyl-L-alanyl-gamma-D-glutamyl-L-lysine + D-Alanyl-D-alanine => UDPMurNAc(oyl-L-Ala-D-gamma-Glu-L-Lys-D-Ala-D-Ala). ATP + UDP-N-acetylmuramoyl-L-alanyl-gamma-D-glutamyl-L-lysine + D-Alanyl-D-alanine <=> ADP + Orthophosphate + UDPMurNAc(oyl-L-Ala-D-gamma-Glu-L-Lys-D-Ala-D-Ala) (R04573, EC 6.3.2.10). Catalysed by UDP-N-acetylmuramoyl-tripeptide--D-alanyl-D-alanine ligase: BSR55_01610.
- UDPMurNAc(oyl-L-Ala-D-gamma-Glu-L-Lys-D-Ala-D-Ala) + di-trans,poly-cis-Undecaprenyl phosphate => MurAc(oyl-L-Ala-D-gamma-Glu-L-Lys-D-Ala-D-Ala)-diphospho-undecaprenol. UDPMurNAc(oyl-L-Ala-D-gamma-Glu-L-Lys-D-Ala-D-Ala) + di-trans,poly-cis-Undecaprenyl phosphate <=> UMP + MurAc(oyl-L-Ala-D-gamma-Glu-L-Lys-D-Ala-D-Ala)-diphospho-undecaprenol (R05629, EC 2.7.8.13). Catalysed by phospho-N-acetylmuramoyl-pentapeptide-transferase: BSR55_01615.
- MurAc(oyl-L-Ala-D-gamma-Glu-L-Lys-D-Ala-D-Ala)-diphospho-undecaprenol => Undecaprenyl-diphospho-N-acetylmuramoyl-(N-acetylglucosamine)-L-alanyl-gamma-D-glutamyl-L-lysyl-D-alanyl-D-alanine. MurAc(oyl-L-Ala-D-gamma-Glu-L-Lys-D-Ala-D-Ala)-diphospho-undecaprenol + UDP-N-acetyl-alpha-D-glucosamine <=> Undecaprenyl-diphospho-N-acetylmuramoyl-(N-acetylglucosamine)-L-alanyl-gamma-D-glutamyl-L-lysyl-D-alanyl-D-alanine + UDP (R05662, EC 2.4.1.227). Catalysed by UDP-N-acetylglucosamine--N-acetylmuramyl-(pentapeptide) pyrophosphoryl-undecaprenol N-acetylglucosamine transferase: BSR55_20370.
- UDP-N-acetylmuramoyl-L-alanyl-D-glutamate => UDP-N-acetylmuramoyl-L-alanyl-gamma-D-glutamyl-meso-2,6-diaminopimelate. ATP + UDP-N-acetylmuramoyl-L-alanyl-D-glutamate + meso-2,6-Diaminoheptanedioate <=> ADP + Orthophosphate + UDP-N-acetylmuramoyl-L-alanyl-gamma-D-glutamyl-meso-2,6-diaminopimelate (R02788, EC 6.3.2.13). Catalysed by UDP-N-acetylmuramoyl-L-alanyl-D-glutamate--2,6-diaminopimelate ligase: BSR55_01605.
- UDP-N-acetylmuramoyl-L-alanyl-gamma-D-glutamyl-meso-2,6-diaminopimelate + D-Alanyl-D-alanine => UDP-N-acetylmuramoyl-L-alanyl-D-glutamyl-6-carboxy-L-lysyl-D-alanyl-D-alanine. ATP + UDP-N-acetylmuramoyl-L-alanyl-gamma-D-glutamyl-meso-2,6-diaminopimelate + D-Alanyl-D-alanine <=> ADP + Orthophosphate + UDP-N-acetylmuramoyl-L-alanyl-D-glutamyl-6-carboxy-L-lysyl-D-alanyl-D-alanine (R04617, EC 6.3.2.10). Catalysed by UDP-N-acetylmuramoyl-tripeptide--D-alanyl-D-alanine ligase: BSR55_01610.
- UDP-N-acetylmuramoyl-L-alanyl-D-glutamyl-6-carboxy-L-lysyl-D-alanyl-D-alanine + di-trans,poly-cis-Undecaprenyl phosphate => Undecaprenyl-diphospho-N-acetylmuramoyl-L-alanyl-D-glutamyl-meso-2,6-diaminopimeloyl-D-alanyl-D-alanine. UDP-N-acetylmuramoyl-L-alanyl-D-glutamyl-6-carboxy-L-lysyl-D-alanyl-D-alanine + di-trans,poly-cis-Undecaprenyl phosphate <=> UMP + Undecaprenyl-diphospho-N-acetylmuramoyl-L-alanyl-D-glutamyl-meso-2,6-diaminopimeloyl-D-alanyl-D-alanine (R05630, EC 2.7.8.13). Catalysed by phospho-N-acetylmuramoyl-pentapeptide-transferase: BSR55_01615.
- Undecaprenyl-diphospho-N-acetylmuramoyl-L-alanyl-D-glutamyl-meso-2,6-diaminopimeloyl-D-alanyl-D-alanine => Undecaprenyl-diphospho-N-acetylmuramoyl-(N-acetylglucosamine)-L-alanyl-D-glutamyl-meso-2,6-diaminopimeloyl-D-alanyl-D-alanine. Undecaprenyl-diphospho-N-acetylmuramoyl-L-alanyl-D-glutamyl-meso-2,6-diaminopimeloyl-D-alanyl-D-alanine + UDP-N-acetyl-alpha-D-glucosamine <=> Undecaprenyl-diphospho-N-acetylmuramoyl-(N-acetylglucosamine)-L-alanyl-D-glutamyl-meso-2,6-diaminopimeloyl-D-alanyl-D-alanine + UDP (R05032, EC 2.4.1.227). Catalysed by UDP-N-acetylglucosamine--N-acetylmuramyl-(pentapeptide) pyrophosphoryl-undecaprenol N-acetylglucosamine transferase: BSR55_20370.
- UDP-N-acetyl-3-(1-carboxyvinyl)-D-glucosamine => UDP-N-acetylmuramate. UDP-N-acetylmuramate + NADP+ <=> UDP-N-acetyl-3-(1-carboxyvinyl)-D-glucosamine + NADPH + H+ (R03192, EC 1.3.1.98). Catalysed by UDP-N-acetylmuramate dehydrogenase: BSR55_12365.
- D-Alanine <=> D-Alanyl-D-alanine. ATP + 2 D-Alanine <=> ADP + Orthophosphate + D-Alanyl-D-alanine (R01150, EC 6.3.2.4). Catalysed by D-alanine-D-alanine ligase: BSR55_19215, BSR55_20360.
- trans,trans-Farnesyl diphosphate => di-trans,poly-cis-Undecaprenyl diphosphate. trans,trans-Farnesyl diphosphate + 8 Isopentenyl diphosphate <=> di-trans,poly-cis-Undecaprenyl diphosphate + 8 Diphosphate (R06447, EC 2.5.1.31). Catalysed by undecaprenyl diphosphate synthase: BSR55_11905.
- di-trans,poly-cis-Undecaprenyl diphosphate => di-trans,poly-cis-Undecaprenyl phosphate. di-trans,poly-cis-Undecaprenyl diphosphate + H2O <=> di-trans,poly-cis-Undecaprenyl phosphate + Orthophosphate (R05627, EC 3.6.1.27). Catalysed by undecaprenyl-diphosphatase: BSR55_04500, BSR55_05840, BSR55_17345; undecaprenyl-diphosphatase: BSR55_02855.

Other genes on the map:
- BSR55_15825: monofunctional biosynthetic peptidoglycan transglycosylase [K03814; EC 2.4.99.28]
- BSR55_01625: penicillin-binding protein [K05366; EC 2.4.99.28, 3.4.16.4]
- BSR55_07055: penicillin-binding protein 1B [K05365; EC 2.4.99.28, 3.4.16.4]
- BSR55_01280: putative lipid II flippase FtsW [K03588; EC 2.4.99.28]
- BSR55_06510: rod shape-determining protein RodA [K05837; EC 2.4.99.28]
- BSR55_11475: rod shape-determining protein RodA [K05837; EC 2.4.99.28]
- BSR55_15430: penicillin-binding protein 2 [K05515; EC 3.4.16.4]
- BSR55_01600: peptide ABC transporter permease [K03587; EC 3.4.16.4]
- BSR55_08355: serine-type D-Ala-D-Ala carboxypeptidase [K07258; EC 3.4.16.4]
- BSR55_14970: D-alanyl-D-alanine carboxypeptidase [K07258; EC 3.4.16.4]

Compounds on the reference map, across all species:
UDP-N-acetyl-alpha-D-glucosamine; D-Alanine; trans,trans-Farnesyl diphosphate; UDP-N-acetylmuramoyl-L-alanyl-D-glutamate; D-Alanyl-D-alanine; UDP-N-acetylmuramate; UDP-N-acetylmuramoyl-L-alanine; di-trans,poly-cis-Undecaprenyl diphosphate; UDP-N-acetyl-3-(1-carboxyvinyl)-D-glucosamine; UDPMurNAc(oyl-L-Ala-D-gamma-Glu-L-Lys-D-Ala-D-Ala); MurAc(oyl-L-Ala-D-gamma-Glu-L-Lys-D-Ala-D-Ala)-diphospho-undecaprenol; UDP-N-acetylmuramoyl-L-alanyl-gamma-D-glutamyl-meso-2,6-diaminopimelate; UDP-N-acetylmuramoyl-L-alanyl-D-glutamyl-6-carboxy-L-lysyl-D-alanyl-D-alanine; UDP-N-acetylmuramoyl-L-alanyl-gamma-D-glutamyl-L-lysine; Undecaprenyl-diphospho-N-acetylmuramoyl-(N-acetylglucosamine)-L-alanyl-gamma-D-glutamyl-L-lysyl-D-alanyl-D-alanine; Undecaprenyl-diphospho-N-acetylmuramoyl-(N-acetylglucosamine)-L-alanyl-D-isoglutaminyl-L-lysyl-D-alanyl-D-alanine; Undecaprenyl-diphospho-N-acetylmuramoyl-(N-acetylglucosamine)-L-alanyl-D-isoglutaminyl-L-lysyl-(glycyl)5-D-alanyl-D-alanine; Crosslinked peptidoglycan; Undecaprenyl-diphospho-N-acetylmuramoyl-L-alanyl-D-glutamyl-meso-2,6-diaminopimeloyl-D-alanyl-D-alanine; Undecaprenyl-diphospho-N-acetylmuramoyl-(N-acetylglucosamine)-L-alanyl-D-glutamyl-meso-2,6-diaminopimeloyl-D-alanyl-D-alanine; Undecaprenyl-diphospho-N-acetylmuramoyl-(N-acetylglucosamine)-L-alanyl-D-isoglutaminyl-L-lysyl-(glycyl)-D-alanyl-D-alanine; Undecaprenyl-diphospho-N-acetylmuramoyl-(N-acetylglucosamine)-L-alanyl-D-isoglutaminyl-L-lysyl-(glycyl)3-D-alanyl-D-alanine; Undecaprenyl-diphospho-N-acetylmuramoyl-(N-acetylglucosamine)-L-alanyl-gamma-D-glutamyl-L-lysyl-(L-alanyl-L-alanyl)-D-alanyl-D-alanine; Undecaprenyl-diphospho-N-acetylmuramoyl-(N-acetylglucosamine)-L-alanyl-gamma-D-glutamyl-L-lysyl-(L-alanyl)-D-alanyl-D-alanine; di-trans,poly-cis-Undecaprenyl phosphate; di-trans,poly-cis-Undecaprenol; UDP-N-acetyl-alpha-D-muramoyl-L-alanyl-L-glutamate

The pathway described above: Peptidoglycan biosynthesis - Acinetobacter bereziniae
KEGG pathway aber00550
Class: Metabolism > Glycan biosynthesis and metabolism

Peptidoglycan is a macromolecule made of long aminosugar strands cross-linked by short peptides. It forms the cell wall in bacteria surrounding the cytoplasmic membrane. The glycan strands are typically comprised of repeating N-acetylglucosamine (GlcNAc) and N-acetylmuramic acid (MurNAc) disaccharides. Each MurNAc is linked to a peptide of three to five amino acid residues. Disaccharide subunits are first assembled on the cytoplasmic side of the bacterial membrane on a polyisoprenoid anchor (lipid I and II). Polymerization of disaccharide subunits by transglycosylases and cross-linking of glycan strands by transpeptidases occur on the other side of the membrane. Bacterial cell wall biosynthesis inhibitors form a major class of antibiotics.

Related pathways:
- D-Amino acid metabolism; Amino sugar and nucleotide sugar metabolism; Terpenoid backbone biosynthesis
